homogalacturonan biosynthesis

Organism: Sphagnum fallax
Source: SfallaxCyc enzyme list, placed on PMN pathways by enzyme name (computationally predicted pathway/genome database)

Reaction steps:
1. a homogalacturonan + UDP-α-D-galacturonate => a homogalacturonan + UDP (EC 2.4.1.43; 2.4.1.43-RXN)
   enzyme: UDP-D-galacturonate:1,4-a-poly-D-galacturonate 4-a-D-galacturonosyltransferase, encoded by Sphfalx12G093200, Sphfalx06G059400, Sphfalx13G051800, Sphfalx01G058200, Sphfalx01G062900, Sphfalx13G121500, Sphfalx14G044300, Sphfalx01G112000, Sphfalx01G142000, Sphfalx15G057100, Sphfalx02G135800, Sphfalx02G140100, Sphfalx02G164300, Sphfalx09G030400, Sphfalx03G053100, Sphfalx10G045100, Sphfalx03G083000, Sphfalx03G083700, Sphfalx10G099400, Sphfalx11G004700, Sphfalx05G012900, Sphfalx12G033600
2. S-adenosyl-L-methionine + a homogalacturonan => methyl-esterified homogalacturonan + S-adenosyl-L-homocysteine + H+ (EC 2.1.1; RXN-2081)
   no enzyme is linked to this step in the database

Genes (22): Sphfalx12G093200, Sphfalx06G059400, Sphfalx13G051800, Sphfalx01G058200, Sphfalx01G062900, Sphfalx13G121500, Sphfalx14G044300, Sphfalx01G112000, Sphfalx01G142000, Sphfalx15G057100, Sphfalx02G135800, Sphfalx02G140100, Sphfalx02G164300, Sphfalx09G030400, Sphfalx03G053100, Sphfalx10G045100, Sphfalx03G083000, Sphfalx03G083700, Sphfalx10G099400, Sphfalx11G004700, Sphfalx05G012900, Sphfalx12G033600

Identifier: PWY-1061
Synonyms: pectin biosynthesis
Pathway class: Primary Cell Wall; Polysaccharide Biosynthesis
Linked pathways: UDP-α-D-galacturonate -> UDP-α-D-galacturonate biosynthesis II (from D-galacturonate) -> UDP-α-D-galacturonate biosynthesis I (from UDP-D-glucuronate)
Evidence in the reference record: experimental
References: PMID 11554482, 11553763, 10482684, 10805450, 15563616

Summary (from the reference record of this pathway):
Homogalacturonan (HGA) is a linear chain of 1,4-linked a-D-galacturonic acid residues in which some of the carboxyl groups are methyl esterified. HGA accounts for up to 60% of the pectin found in primary cell walls of all plants. To synthesize HGA, UDP-galacturonate is formed from UDP-glucuronate in the cytosol. UDP- galacturonate is then transported into the Golgi by a proposed UDP- galacturonate:UMP antiporter. The galacturonate residue is transferred onto a growing HGA chain. Some of the newly added galacturonate residues are methyl esterifed at the C-6 carboxyl group. Vesicles containing the newly synthesized HGA are targeted to and fuse with the plasmamembrane thereby releasing the HGA into the exocellular space for subsequent incorporation into the wall.
